# Quorum sensing - Bacillus paramobilis
KEGG pathway bpam02024
Organism: Bacillus paramobilis (Prokaryotes > Bacteria > Bacilli > Bacillus)
Genes are placed on KEGG's reference pathway by orthology. The organism may not use every step.
Only part of this genome's gene assignments is listed here.
Class: Cellular Processes > Cellular community - prokaryotes

Interactions and regulation (reference wiring, genes placed by orthology)
- Key: -> activation, -| inhibition, => induced expression, =| repressed expression, --- binding, -+- dissociation, ..> indirect effect, -/- lost interaction, ... state change.
- spo0F -> spo0A (phosphorylation)
- plcR => plcR; cerA

Genes
- cerA (AABL52_23670): phospholipase C [K01114; EC 3.1.4.3]
- lacD (AABL52_17060): tagatose 1,6-diphosphate aldolase [K01635; EC 4.1.2.40]
- trpE (AABL52_20665): anthranilate synthase component I [K01657; EC 4.1.3.27]
- AABL52_04895: long-chain-fatty-acid--CoA ligase [K01897; EC 6.2.1.3]
- spo0F (AABL52_00850): two-component system, response regulator, stage 0 sporulation protein F [K02490]
- secE (AABL52_26490): preprotein translocase subunit SecE [K03073]
- secG (AABL52_01925): preprotein translocase subunit SecG [K03075]
- secY (AABL52_13710): preprotein translocase subunit SecY [K03076]
- secY (AABL52_26315): preprotein translocase subunit SecY [K03076]
- ffh (AABL52_08275): signal recognition particle subunit SRP54 [K03106; EC 3.6.5.4]
- ftsY (AABL52_08265): fused signal recognition particle receptor [K03110]
- yajC (AABL52_05385): preprotein translocase subunit YajC [K03210]
- spoIIIJ (AABL52_00025): YidC/Oxa1 family membrane protein insertase [K03217]
- yidC (AABL52_02350): YidC/Oxa1 family membrane protein insertase [K03217]
- hfq (AABL52_08975): host factor-I protein [K03666]
- hfq (AABL52_18755): host factor-I protein [K03666]
- spo0A (AABL52_06590): two-component system, response regulator, stage 0 sporulation protein A [K07699]
- AABL52_21785: accessory gene regulator B [K07813]
- alo (AABL52_01980): thiol-activated cytolysin [K11031]
- lsrK (AABL52_12530): autoinducer-2 kinase [K11216; EC 2.7.1.189]
- ribD (AABL52_06895): diaminohydroxyphosphoribosylaminopyrimidine deaminase / 5-amino-6-(5-phosphoribosylamino)uracil reductase [K11752; EC 3.5.4.26, 1.1.1.193]
- secDF (AABL52_05410): SecD/SecF fusion protein [K12257]
- opp3C (AABL52_20930): oligopeptide transport system permease protein [K15582]
- plcR (AABL52_00780): HTH-type transcriptional regulator, pleiotropic regulator of extracellular virulence genes [K20391]
